A KEGG organism pathway
Organism: Wohlfahrtiimonas chitiniclastica (Prokaryotes > Bacteria > other Gammaproteobacteria > Wohlfahrtiimonas)
Derived from the reference map by orthology, which does not show that the pathway is active here.

Reactions
  Chloroacetaldehyde => Chloroacetic acid. Chloroacetaldehyde + NAD+ + H2O <=> Chloroacetic acid + NADH + H+ (R05286, EC 1.2.1.3). Catalysed by aldehyde dehydrogenase (NAD+): PE074_02750.
  trans-3-Chloro-2-propene-1-ol => trans-3-Chloroallyl aldehyde. trans-3-Chloro-2-propene-1-ol + NAD+ <=> trans-3-Chloroallyl aldehyde + NADH + H+ (R05233, EC 1.1.1.1). Catalysed by alcohol dehydrogenase: yiaY (PE074_00440).
  trans-3-Chloroallyl aldehyde => trans-3-Chloroacrylic acid. trans-3-Chloroallyl aldehyde + H2O <=> trans-3-Chloroacrylic acid + 2 H+ (R05237, EC 1.2.1.3). Catalysed by aldehyde dehydrogenase (NAD+): PE074_02750.
  cis-3-Chloro-2-propene-1-ol => cis-3-Chloroallyl aldehyde. cis-3-Chloro-2-propene-1-ol + NAD+ <=> cis-3-Chloroallyl aldehyde + NADH + H+ (R05234, EC 1.1.1.1). Catalysed by alcohol dehydrogenase: yiaY.
  cis-3-Chloroallyl aldehyde => cis-3-Chloroacrylic acid. cis-3-Chloroallyl aldehyde + H2O <=> cis-3-Chloroacrylic acid + 2 H+ (R05238, EC 1.2.1.3). Catalysed by aldehyde dehydrogenase (NAD+): PE074_02750.

Name of this pathway: Chloroalkane and chloroalkene degradation - Wohlfahrtiimonas chitiniclastica
KEGG pathway wcn00625
Class: Metabolism > Xenobiotics biodegradation and metabolism
